Nucleotide Metabolism in Streptomyces albus subsp albus NRRL B 1811
Subsystem of EMBL GEMs Streptomyces albus subsp albus NRRL B 1811, a genome-scale metabolic model of Streptomyces albus subsp albus NRRL B 1811. It holds 3 reactions and 3 genes.
The model file names no subsystems; reactions are grouped by the subsystem or pathway that their identifiers have in BiGG, VMH, KEGG or MetaCyc, so a group may be only a fragment of its pathway.

1. Adenylate kinase (Inorganic triphosphate) (ADK2), EC 2.7.4.3
   AMP + Inorganic triphosphate <=> ADP + Diphosphate  (cytosol)
   Genes: NR995_RS12725 [WP_016473407_1]

2. CTP synthase  NH3 (CTPS1), EC 6.3.4.2
   ATP + Ammonium + UTP => ADP + CTP + 2 H+ + Phosphate  (cytosol)
   Genes: pyrG [WP_016468067_1]

3. 5-Methylcytosine aminohydrolase (MCSNAH), EC 3.5.4.1
   H+ + H2O + 5-Methylcytosine <=> Ammonium + Thymine  (cytosol)
   Genes: WP_041969238.1